A KEGG organism pathway
Organism: Nocardia gipuzkoensis (Prokaryotes > Bacteria > Actinomycetota > Nocardia)
Projected from a reference pathway through KEGG orthologs, so not all of it need apply to this organism.
Only part of this genome's gene assignments is listed here.

Reaction sequence 1 (genes listed for only part of it)
(1) Palmitoyl-CoA => trans-Hexadec-2-enoyl-CoA. Palmitoyl-CoA + FAD <=> trans-Hexadec-2-enoyl-CoA + FADH2 (R01279, EC 1.3.3.6, 1.3.8.7, 1.3.8.8). Catalysed by acyl-CoA oxidase: LTT66_36045; acyl-CoA dehydrogenase: LTT66_00035, LTT66_05530, LTT66_09840, LTT66_15250, LTT66_20805, LTT66_23775, LTT66_25650, LTT66_34240, LTT66_34265, LTT66_35605, LTT66_35955, LTT66_36645; long-chain-acyl-CoA dehydrogenase: LTT66_21890, LTT66_24330.
(2) trans-Hexadec-2-enoyl-CoA <=> (S)-3-Hydroxyhexadecanoyl-CoA. (S)-3-Hydroxyhexadecanoyl-CoA <=> trans-Hexadec-2-enoyl-CoA + H2O (R04738, EC 4.2.1.17). Catalysed by enoyl-CoA hydratase: LTT66_06245, LTT66_22290, LTT66_24795, LTT66_29360; 3-hydroxyacyl-CoA dehydrogenase / enoyl-CoA hydratase / 3-hydroxybutyryl-CoA epimerase: LTT66_14130.
(3) (S)-3-Hydroxyhexadecanoyl-CoA <=> 3-Oxopalmitoyl-CoA. (S)-3-Hydroxyhexadecanoyl-CoA + NAD+ <=> 3-Oxopalmitoyl-CoA + NADH + H+ (R04737, EC 1.1.1.35). Catalysed by 3-hydroxyacyl-CoA dehydrogenase / enoyl-CoA hydratase / 3-hydroxybutyryl-CoA epimerase: LTT66_14130.
(4) 3-Oxopalmitoyl-CoA <=> Tetradecanoyl-CoA + Acetyl-CoA. Tetradecanoyl-CoA + Acetyl-CoA <=> CoA + 3-Oxopalmitoyl-CoA (R03991, EC 2.3.1.16). Catalysed by acetyl-CoA acyltransferase: LTT66_15540, LTT66_15680, LTT66_02085, LTT66_06890, LTT66_11060, LTT66_19865, LTT66_21910, LTT66_34245.
(5) Tetradecanoyl-CoA => trans-Tetradec-2-enoyl-CoA. Tetradecanoyl-CoA + FAD <=> trans-Tetradec-2-enoyl-CoA + FADH2 (R03990, EC 1.3.3.6, 1.3.8.7, 1.3.8.8). Catalysed by acyl-CoA oxidase: LTT66_36045; acyl-CoA dehydrogenase: LTT66_00035, LTT66_05530, LTT66_09840, LTT66_15250, LTT66_20805, LTT66_23775, LTT66_25650, LTT66_34240, LTT66_34265, LTT66_35605, LTT66_35955, LTT66_36645; long-chain-acyl-CoA dehydrogenase: LTT66_21890, LTT66_24330.
(6) trans-Tetradec-2-enoyl-CoA <=> (S)-3-Hydroxytetradecanoyl-CoA. (S)-3-Hydroxytetradecanoyl-CoA <=> trans-Tetradec-2-enoyl-CoA + H2O (R04740, EC 4.2.1.17). Catalysed by enoyl-CoA hydratase: LTT66_06245, LTT66_22290, LTT66_24795, LTT66_29360; 3-hydroxyacyl-CoA dehydrogenase / enoyl-CoA hydratase / 3-hydroxybutyryl-CoA epimerase: LTT66_14130.
(7) (S)-3-Hydroxytetradecanoyl-CoA <=> 3-Oxotetradecanoyl-CoA. (S)-3-Hydroxytetradecanoyl-CoA + NAD+ <=> 3-Oxotetradecanoyl-CoA + NADH (R04739, EC 1.1.1.35). Catalysed by 3-hydroxyacyl-CoA dehydrogenase / enoyl-CoA hydratase / 3-hydroxybutyryl-CoA epimerase: LTT66_14130.
(8) 3-Oxotetradecanoyl-CoA <=> Lauroyl-CoA + Acetyl-CoA. Lauroyl-CoA + Acetyl-CoA <=> CoA + 3-Oxotetradecanoyl-CoA (R03858, EC 2.3.1.16). Catalysed by acetyl-CoA acyltransferase: LTT66_15540, LTT66_15680, LTT66_02085, LTT66_06890, LTT66_11060, LTT66_19865, LTT66_21910, LTT66_34245.
(9) Lauroyl-CoA => 2-trans-Dodecenoyl-CoA. Lauroyl-CoA + FAD <=> 2-trans-Dodecenoyl-CoA + FADH2 (R03857, EC 1.3.3.6, 1.3.8.7, 1.3.8.8). Catalysed by acyl-CoA oxidase: LTT66_36045; acyl-CoA dehydrogenase: LTT66_00035, LTT66_05530, LTT66_09840, LTT66_15250, LTT66_20805, LTT66_23775, LTT66_25650, LTT66_34240, LTT66_34265, LTT66_35605, LTT66_35955, LTT66_36645; long-chain-acyl-CoA dehydrogenase: LTT66_21890, LTT66_24330.
(10) 2-trans-Dodecenoyl-CoA <=> (S)-3-Hydroxydodecanoyl-CoA. (S)-3-Hydroxydodecanoyl-CoA <=> 2-trans-Dodecenoyl-CoA + H2O (R04170, EC 4.2.1.17). Catalysed by enoyl-CoA hydratase: LTT66_06245, LTT66_22290, LTT66_24795, LTT66_29360; 3-hydroxyacyl-CoA dehydrogenase / enoyl-CoA hydratase / 3-hydroxybutyryl-CoA epimerase: LTT66_14130.
(11) (S)-3-Hydroxydodecanoyl-CoA <=> 3-Oxododecanoyl-CoA. (S)-3-Hydroxydodecanoyl-CoA + NAD+ <=> 3-Oxododecanoyl-CoA + NADH + H+ (R04741, EC 1.1.1.35). Catalysed by 3-hydroxyacyl-CoA dehydrogenase / enoyl-CoA hydratase / 3-hydroxybutyryl-CoA epimerase: LTT66_14130.
(12) 3-Oxododecanoyl-CoA <=> Decanoyl-CoA + Acetyl-CoA. Decanoyl-CoA + Acetyl-CoA <=> CoA + 3-Oxododecanoyl-CoA (R04742, EC 2.3.1.16). Catalysed by acetyl-CoA acyltransferase: LTT66_15540, LTT66_15680, LTT66_02085, LTT66_06890, LTT66_11060, LTT66_19865, LTT66_21910, LTT66_34245.
(13) Decanoyl-CoA => trans-Dec-2-enoyl-CoA. Decanoyl-CoA + FAD <=> trans-Dec-2-enoyl-CoA + FADH2 (R04754, EC 1.3.3.6, 1.3.8.7, 1.3.8.8). Catalysed by acyl-CoA oxidase: LTT66_36045; acyl-CoA dehydrogenase: LTT66_00035, LTT66_05530, LTT66_09840, LTT66_15250, LTT66_20805, LTT66_23775, LTT66_25650, LTT66_34240, LTT66_34265, LTT66_35605, LTT66_35955, LTT66_36645; long-chain-acyl-CoA dehydrogenase: LTT66_21890, LTT66_24330.
(14) trans-Dec-2-enoyl-CoA <=> (S)-Hydroxydecanoyl-CoA. (S)-Hydroxydecanoyl-CoA <=> trans-Dec-2-enoyl-CoA + H2O (R04744, EC 4.2.1.17). Catalysed by enoyl-CoA hydratase: LTT66_06245, LTT66_22290, LTT66_24795, LTT66_29360; 3-hydroxyacyl-CoA dehydrogenase / enoyl-CoA hydratase / 3-hydroxybutyryl-CoA epimerase: LTT66_14130.
(15) (S)-Hydroxydecanoyl-CoA <=> 3-Oxodecanoyl-CoA. Reaction R04743.
(16) 3-Oxodecanoyl-CoA <=> Octanoyl-CoA + Acetyl-CoA. Octanoyl-CoA + Acetyl-CoA <=> CoA + 3-Oxodecanoyl-CoA (R03778, EC 2.3.1.16). Catalysed by acetyl-CoA acyltransferase: LTT66_15540, LTT66_15680, LTT66_02085, LTT66_06890, LTT66_11060, LTT66_19865, LTT66_21910, LTT66_34245.
(17) Octanoyl-CoA => trans-Oct-2-enoyl-CoA. Octanoyl-CoA + FAD <=> trans-Oct-2-enoyl-CoA + FADH2 (R03777, EC 1.3.3.6, 1.3.8.7, 1.3.8.8). Catalysed by acyl-CoA oxidase: LTT66_36045; acyl-CoA dehydrogenase: LTT66_00035, LTT66_05530, LTT66_09840, LTT66_15250, LTT66_20805, LTT66_23775, LTT66_25650, LTT66_34240, LTT66_34265, LTT66_35605, LTT66_35955, LTT66_36645; long-chain-acyl-CoA dehydrogenase: LTT66_21890, LTT66_24330.
(18) trans-Oct-2-enoyl-CoA <=> (S)-3-Hydroxyoctanoyl-CoA. (S)-3-Hydroxyoctanoyl-CoA <=> trans-Oct-2-enoyl-CoA + H2O (R04746, EC 4.2.1.17). Catalysed by enoyl-CoA hydratase: LTT66_06245, LTT66_22290, LTT66_24795, LTT66_29360; 3-hydroxyacyl-CoA dehydrogenase / enoyl-CoA hydratase / 3-hydroxybutyryl-CoA epimerase: LTT66_14130.
(19) (S)-3-Hydroxyoctanoyl-CoA <=> 3-Oxooctanoyl-CoA. (S)-3-Hydroxyoctanoyl-CoA + NAD+ <=> 3-Oxooctanoyl-CoA + NADH + H+ (R04745, EC 1.1.1.35). Catalysed by 3-hydroxyacyl-CoA dehydrogenase / enoyl-CoA hydratase / 3-hydroxybutyryl-CoA epimerase: LTT66_14130.
(20) 3-Oxooctanoyl-CoA <=> Hexanoyl-CoA + Acetyl-CoA. Hexanoyl-CoA + Acetyl-CoA <=> CoA + 3-Oxooctanoyl-CoA (R04747, EC 2.3.1.16). Catalysed by acetyl-CoA acyltransferase: LTT66_15540, LTT66_15680, LTT66_02085, LTT66_06890, LTT66_11060, LTT66_19865, LTT66_21910, LTT66_34245.
(21) Hexanoyl-CoA => trans-Hex-2-enoyl-CoA. Hexanoyl-CoA + FAD <=> trans-Hex-2-enoyl-CoA + FADH2 (R04751, EC 1.3.3.6, 1.3.8.7, 1.3.8.8). Catalysed by acyl-CoA oxidase: LTT66_36045; acyl-CoA dehydrogenase: LTT66_00035, LTT66_05530, LTT66_09840, LTT66_15250, LTT66_20805, LTT66_23775, LTT66_25650, LTT66_34240, LTT66_34265, LTT66_35605, LTT66_35955, LTT66_36645; long-chain-acyl-CoA dehydrogenase: LTT66_21890, LTT66_24330.
(22) trans-Hex-2-enoyl-CoA <=> (S)-Hydroxyhexanoyl-CoA. (S)-Hydroxyhexanoyl-CoA <=> trans-Hex-2-enoyl-CoA + H2O (R04749, EC 4.2.1.17). Catalysed by enoyl-CoA hydratase: LTT66_06245, LTT66_22290, LTT66_24795, LTT66_29360; 3-hydroxyacyl-CoA dehydrogenase / enoyl-CoA hydratase / 3-hydroxybutyryl-CoA epimerase: LTT66_14130.
(23) (S)-Hydroxyhexanoyl-CoA <=> 3-Oxohexanoyl-CoA. (S)-Hydroxyhexanoyl-CoA + NAD+ <=> 3-Oxohexanoyl-CoA + NADH + H+ (R04748, EC 1.1.1.35). Catalysed by 3-hydroxyacyl-CoA dehydrogenase / enoyl-CoA hydratase / 3-hydroxybutyryl-CoA epimerase: LTT66_14130.
(24) 3-Oxohexanoyl-CoA <=> Butanoyl-CoA + Acetyl-CoA. Acetyl-CoA + Butanoyl-CoA <=> CoA + 3-Oxohexanoyl-CoA (R01177, EC 2.3.1.16, 2.3.1.9). Catalysed by acetyl-CoA C-acetyltransferase: LTT66_05990, LTT66_10535, LTT66_10590, LTT66_14125, LTT66_15540, LTT66_15680, LTT66_15700, LTT66_18495, LTT66_27850, LTT66_34350, LTT66_35190; acetyl-CoA acyltransferase: LTT66_15540, LTT66_15680, LTT66_02085, LTT66_06890, LTT66_11060, LTT66_19865, LTT66_21910, LTT66_34245.
(25) Butanoyl-CoA => Crotonoyl-CoA. Butanoyl-CoA + FAD <=> FADH2 + Crotonoyl-CoA (R01175, EC 1.3.3.6, 1.3.8.7). Catalysed by acyl-CoA oxidase: LTT66_36045; acyl-CoA dehydrogenase: LTT66_00035, LTT66_05530, LTT66_09840, LTT66_15250, LTT66_20805, LTT66_23775, LTT66_25650, LTT66_34240, LTT66_34265, LTT66_35605, LTT66_35955, LTT66_36645.
(26) Crotonoyl-CoA <=> (S)-3-Hydroxybutanoyl-CoA. (S)-3-Hydroxybutanoyl-CoA <=> Crotonoyl-CoA + H2O (R03026, EC 4.2.1.17). Catalysed by enoyl-CoA hydratase: LTT66_06245, LTT66_22290, LTT66_24795, LTT66_29360; 3-hydroxyacyl-CoA dehydrogenase / enoyl-CoA hydratase / 3-hydroxybutyryl-CoA epimerase: LTT66_14130.
(27) (S)-3-Hydroxybutanoyl-CoA <=> Acetoacetyl-CoA. (S)-3-Hydroxybutanoyl-CoA + NAD+ <=> Acetoacetyl-CoA + NADH + H+ (R01975, EC 1.1.1.35). Catalysed by 3-hydroxyacyl-CoA dehydrogenase / enoyl-CoA hydratase / 3-hydroxybutyryl-CoA epimerase: LTT66_14130.
(28) Acetoacetyl-CoA <=> Acetyl-CoA. 2 Acetyl-CoA <=> CoA + Acetoacetyl-CoA (R00238, EC 2.3.1.16, 2.3.1.9). Catalysed by acetyl-CoA C-acetyltransferase: LTT66_05990, LTT66_10535, LTT66_10590, LTT66_14125, LTT66_15540, LTT66_15680, LTT66_15700, LTT66_18495, LTT66_27850, LTT66_34350, LTT66_35190; acetyl-CoA acyltransferase: LTT66_15540, LTT66_15680, LTT66_02085, LTT66_06890, LTT66_11060, LTT66_19865, LTT66_21910, LTT66_34245.

Further reactions
* Hexadecanoic acid <=> Palmitoyl-CoA. ATP + Hexadecanoic acid + CoA <=> AMP + Palmitoyl-CoA + Diphosphate (R01280, EC 6.2.1.3). Catalysed by long-chain-fatty-acid---CoA ligase: LTT66_00125, LTT66_15720, LTT66_19325, LTT66_27730, LTT66_31965, LTT66_32465.
* (S)-3-Hydroxybutanoyl-CoA <=> (R)-3-Hydroxybutanoyl-CoA (R03276, EC 5.1.2.3). Catalysed by 3-hydroxyacyl-CoA dehydrogenase / enoyl-CoA hydratase / 3-hydroxybutyryl-CoA epimerase: LTT66_14130.
* Glutaryl-CoA => Crotonoyl-CoA. Glutaryl-CoA + FAD <=> FADH2 + Crotonoyl-CoA + CO2 (R02487, EC 1.3.8.6). Catalysed by glutaryl-CoA dehydrogenase: LTT66_18530.
* Primary alcohol <=> Aldehyde. Primary alcohol + NAD+ <=> Aldehyde + NADH + H+ (R00623, EC 1.1.1.1). Catalysed by alcohol dehydrogenase: LTT66_26080; S-(hydroxymethyl)glutathione dehydrogenase / alcohol dehydrogenase: LTT66_03425; alcohol dehydrogenase, propanol-preferring: LTT66_20670, LTT66_36100.
* Aldehyde <=> Fatty acid. Aldehyde + NAD+ + H2O <=> Fatty acid + NADH + H+ (R00631, EC 1.2.1.3). Catalysed by aldehyde dehydrogenase (NAD+): LTT66_10680, LTT66_27600, LTT66_27835, LTT66_35110.
* Fatty acid => omega-Hydroxy fatty acid. Fatty acid + Oxygen + 2 Reduced rubredoxin + 2 H+ <=> omega-Hydroxy fatty acid + 2 Oxidized rubredoxin + H2O (R01347, EC 1.14.15.3). Catalysed by alkane 1-monooxygenase: LTT66_00645, LTT66_19785, LTT66_19805.
* Oxidized rubredoxin => Reduced rubredoxin. 2 Reduced rubredoxin + NAD+ + H+ <=> 2 Oxidized rubredoxin + NADH (R02000, EC 1.18.1.3). Catalysed by 3-phenylpropionate/trans-cinnamate dioxygenase ferredoxin reductase component: LTT66_04930, LTT66_32715.
* Reduced rubredoxin + Alkane => Primary alcohol + Oxidized rubredoxin. Alkane + 2 Reduced rubredoxin + Oxygen + 2 H+ <=> 2 Oxidized rubredoxin + Primary alcohol + H2O (R02281, EC 1.14.15.3). Catalysed by alkane 1-monooxygenase: LTT66_00645, LTT66_19785, LTT66_19805.

This pathway is Fatty acid degradation - Nocardia gipuzkoensis.
KEGG pathway ngp00071
Class: Metabolism > Lipid metabolism

Modules complete in this genome
* beta-Oxidation, acyl-CoA synthesis (M00086)
* beta-Oxidation (M00087)
